EMBL GEMs Arthrobacter rhombi B Ar 00 02: Fatty acid activation
Organism: Arthrobacter rhombi B Ar 00 02
3 reactions and 6 genes.
The model file names no subsystems; reactions are grouped by the subsystem or pathway that their identifiers have in BiGG, VMH, KEGG or MetaCyc, so a group may be only a fragment of its pathway.

1. Fatty acid  CoA ligase  hexadecanoate, EC 6.2.1.3
   ATP + Coenzyme A + Hexadecanoate (n-C16:0) -> AMP + Palmitoyl-CoA (n-C16:0CoA) + Diphosphate  (cytosol)
   Genes: WP_086994414.1 or WP_086994542.1 or WP_086995726.1 or WP_086995753.1 or WP_086996313.1 or WP_086999085.1

2. Fatty acid  CoA ligase  hexadecenoate
   ATP + Coenzyme A + Hexadecenoate (n-C16:1) -> AMP + Hexadecenoyl-CoA (n-C16:1CoA) + Diphosphate  (cytosol)
   Genes: WP_086994414.1 or WP_086995726.1 or WP_086995753.1 or WP_086999085.1

3. Fatty acid  CoA ligase  octadecenoate
   ATP + Coenzyme A + Octadecenoate (n-C18:1) -> AMP + Octadecenoyl-CoA (n-C18:1CoA) + Diphosphate  (cytosol)
   Genes: WP_086994414.1 or WP_086995726.1 or WP_086995753.1 or WP_086999085.1

Genes: WP_086994414.1, WP_086994542.1, WP_086995726.1, WP_086995753.1, WP_086996313.1, WP_086999085.1